Pathway: Biotin metabolism - Cynoglossus semilaevis (tongue sole)
KEGG pathway csem00780
Organism: Cynoglossus semilaevis (tongue sole) (Eukaryotes > Animals > Fishes > other Teleostei)
The steps and any description are KEGG's general ones. This genome's genes are matched to them by orthology.
Class: Metabolism > Metabolism of cofactors and vitamins

Reactions
- Malonyl-[acp] methyl ester => 3-Ketoglutaryl-[acp] methyl ester. Malonyl-[acp] methyl ester + Malonyl-[acyl-carrier protein] <=> 3-Ketoglutaryl-[acp] methyl ester + CO2 + Acyl-carrier protein (R10115, EC 2.3.1.179). Catalysed by 3-oxoacyl-[acyl-carrier-protein] synthase II: oxsm (103394323).
- Glutaryl-[acp] methyl ester => 3-Ketopimeloyl-[acp] methyl ester. Glutaryl-[acp] methyl ester + Malonyl-[acyl-carrier protein] <=> 3-Ketopimeloyl-[acp] methyl ester + CO2 + Acyl-carrier protein (R10119, EC 2.3.1.179). Catalysed by 3-oxoacyl-[acyl-carrier-protein] synthase II: oxsm.
- Biotin => Biotinyl-5'-AMP. ATP + Biotin <=> Diphosphate + Biotinyl-5'-AMP (R01074, EC 6.3.4.10, 6.3.4.11, 6.3.4.15, 6.3.4.9). Catalysed by biotin---protein ligase: hlcs (103395776).
- Biotinyl-5'-AMP => Holo-[carboxylase]. Biotinyl-5'-AMP + Apo-[carboxylase] <=> AMP + Holo-[carboxylase] (R05145, EC 6.3.4.10, 6.3.4.11, 6.3.4.15, 6.3.4.9). Catalysed by biotin---protein ligase: hlcs.
- Biocytin => L-Lysine + Biotin. Biocytin + H2O <=> Biotin + L-Lysine (R01077, EC 3.5.1.12). Catalysed by biotinidase: btd (103394637).
